A KEGG organism pathway
Organism: Mycosarcoma maydis (Eukaryotes > Fungi > Basidiomycetes > Ustilaginomycetes)
Derived from the reference map by orthology, which does not show that the pathway is active here.
Only part of this genome's gene assignments is listed here.

Reaction sequence 1 (genes listed for only part of it):
1. Acyl-CoA + Acetyl-CoA => 3-Oxoacyl-CoA. Acyl-CoA + Acetyl-CoA <=> CoA + 3-Oxoacyl-CoA (R00391, EC 2.3.1.16). Catalysed by acetyl-CoA acyltransferase 2: UMAG_03298.
2. 3-Oxoacyl-CoA <=> (3S)-3-Hydroxyacyl-CoA. (3S)-3-Hydroxyacyl-CoA + NAD+ <=> 3-Oxoacyl-CoA + NADH + H+ (R01778, EC 1.1.1.35). Catalysed by 3-hydroxyacyl-CoA dehydrogenase: UMAG_01099.
3. (3S)-3-Hydroxyacyl-CoA <=> trans-2,3-Dehydroacyl-CoA. (3S)-3-Hydroxyacyl-CoA <=> trans-2,3-Dehydroacyl-CoA + H2O (R02685, EC 4.2.1.17). Catalysed by enoyl-CoA hydratase: UMAG_11556.
4. trans-2,3-Dehydroacyl-CoA => Acyl-CoA. Reaction R07162.
5. From the substrate of step 1: Butanoyl-CoA + Acetyl-CoA => 3-Oxohexanoyl-CoA. Acetyl-CoA + Butanoyl-CoA <=> CoA + 3-Oxohexanoyl-CoA (R01177, EC 2.3.1.16). Catalysed by acetyl-CoA acyltransferase 2: UMAG_03298.
6. 3-Oxohexanoyl-CoA <=> (S)-Hydroxyhexanoyl-CoA. (S)-Hydroxyhexanoyl-CoA + NAD+ <=> 3-Oxohexanoyl-CoA + NADH + H+ (R04748, EC 1.1.1.35). Catalysed by 3-hydroxyacyl-CoA dehydrogenase: UMAG_01099.
7. (S)-Hydroxyhexanoyl-CoA <=> trans-Hex-2-enoyl-CoA. (S)-Hydroxyhexanoyl-CoA <=> trans-Hex-2-enoyl-CoA + H2O (R04749, EC 4.2.1.17). Catalysed by enoyl-CoA hydratase: UMAG_11556.
8. trans-Hex-2-enoyl-CoA => Hexanoyl-CoA. Reaction R06985.
9. Hexanoyl-CoA + Acetyl-CoA => 3-Oxooctanoyl-CoA. Hexanoyl-CoA + Acetyl-CoA <=> CoA + 3-Oxooctanoyl-CoA (R04747, EC 2.3.1.16). Catalysed by acetyl-CoA acyltransferase 2: UMAG_03298.
10. 3-Oxooctanoyl-CoA <=> (S)-3-Hydroxyoctanoyl-CoA. (S)-3-Hydroxyoctanoyl-CoA + NAD+ <=> 3-Oxooctanoyl-CoA + NADH + H+ (R04745, EC 1.1.1.35). Catalysed by 3-hydroxyacyl-CoA dehydrogenase: UMAG_01099.
11. (S)-3-Hydroxyoctanoyl-CoA <=> trans-Oct-2-enoyl-CoA. (S)-3-Hydroxyoctanoyl-CoA <=> trans-Oct-2-enoyl-CoA + H2O (R04746, EC 4.2.1.17). Catalysed by enoyl-CoA hydratase: UMAG_11556.
12. trans-Oct-2-enoyl-CoA => Octanoyl-CoA. Reaction R03776.
13. Octanoyl-CoA + Acetyl-CoA => 3-Oxodecanoyl-CoA. Octanoyl-CoA + Acetyl-CoA <=> CoA + 3-Oxodecanoyl-CoA (R03778, EC 2.3.1.16). Catalysed by acetyl-CoA acyltransferase 2: UMAG_03298.
14. 3-Oxodecanoyl-CoA <=> (S)-Hydroxydecanoyl-CoA. (S)-Hydroxydecanoyl-CoA + NAD+ <=> 3-Oxodecanoyl-CoA + NADH + H+ (R04743, EC 1.1.1.35). Catalysed by 3-hydroxyacyl-CoA dehydrogenase: UMAG_01099.
15. (S)-Hydroxydecanoyl-CoA <=> trans-Dec-2-enoyl-CoA. (S)-Hydroxydecanoyl-CoA <=> trans-Dec-2-enoyl-CoA + H2O (R04744, EC 4.2.1.17). Catalysed by enoyl-CoA hydratase: UMAG_11556.
16. trans-Dec-2-enoyl-CoA => Decanoyl-CoA. Reaction R04753.
17. Decanoyl-CoA + Acetyl-CoA => 3-Oxododecanoyl-CoA. Decanoyl-CoA + Acetyl-CoA <=> CoA + 3-Oxododecanoyl-CoA (R04742, EC 2.3.1.16). Catalysed by acetyl-CoA acyltransferase 2: UMAG_03298.
18. 3-Oxododecanoyl-CoA <=> (S)-3-Hydroxydodecanoyl-CoA. (S)-3-Hydroxydodecanoyl-CoA + NAD+ <=> 3-Oxododecanoyl-CoA + NADH + H+ (R04741, EC 1.1.1.35). Catalysed by 3-hydroxyacyl-CoA dehydrogenase: UMAG_01099.
19. (S)-3-Hydroxydodecanoyl-CoA <=> 2-trans-Dodecenoyl-CoA. (S)-3-Hydroxydodecanoyl-CoA <=> 2-trans-Dodecenoyl-CoA + H2O (R04170, EC 4.2.1.17). Catalysed by enoyl-CoA hydratase: UMAG_11556.
20. 2-trans-Dodecenoyl-CoA => Lauroyl-CoA. Reaction R03856.
21. Lauroyl-CoA + Acetyl-CoA => 3-Oxotetradecanoyl-CoA. Lauroyl-CoA + Acetyl-CoA <=> CoA + 3-Oxotetradecanoyl-CoA (R03858, EC 2.3.1.16). Catalysed by acetyl-CoA acyltransferase 2: UMAG_03298.
22. 3-Oxotetradecanoyl-CoA <=> (S)-3-Hydroxytetradecanoyl-CoA. (S)-3-Hydroxytetradecanoyl-CoA + NAD+ <=> 3-Oxotetradecanoyl-CoA + NADH (R04739, EC 1.1.1.35). Catalysed by 3-hydroxyacyl-CoA dehydrogenase: UMAG_01099.
23. (S)-3-Hydroxytetradecanoyl-CoA <=> trans-Tetradec-2-enoyl-CoA. (S)-3-Hydroxytetradecanoyl-CoA <=> trans-Tetradec-2-enoyl-CoA + H2O (R04740, EC 4.2.1.17). Catalysed by enoyl-CoA hydratase: UMAG_11556.
24. trans-Tetradec-2-enoyl-CoA => Tetradecanoyl-CoA. Reaction R03989.
25. Tetradecanoyl-CoA + Acetyl-CoA => 3-Oxopalmitoyl-CoA. Tetradecanoyl-CoA + Acetyl-CoA <=> CoA + 3-Oxopalmitoyl-CoA (R03991, EC 2.3.1.16). Catalysed by acetyl-CoA acyltransferase 2: UMAG_03298.
26. 3-Oxopalmitoyl-CoA <=> (S)-3-Hydroxyhexadecanoyl-CoA. (S)-3-Hydroxyhexadecanoyl-CoA + NAD+ <=> 3-Oxopalmitoyl-CoA + NADH + H+ (R04737, EC 1.1.1.35). Catalysed by 3-hydroxyacyl-CoA dehydrogenase: UMAG_01099.
27. (S)-3-Hydroxyhexadecanoyl-CoA <=> trans-Hexadec-2-enoyl-CoA. (S)-3-Hydroxyhexadecanoyl-CoA <=> trans-Hexadec-2-enoyl-CoA + H2O (R04738, EC 4.2.1.17). Catalysed by enoyl-CoA hydratase: UMAG_11556.
28. trans-Hexadec-2-enoyl-CoA => Palmitoyl-CoA. Reaction R01278.

Further reactions:
* Palmitoyl-CoA => Hexadecanoic acid. Palmitoyl-CoA + H2O <=> CoA + Hexadecanoic acid (R01274, EC 3.1.2.22). Catalysed by palmitoyl-protein thioesterase: UMAG_05641.
* Very-long-chain 3-oxoacyl-CoA => Very-long-chain (3R)-3-hydroxyacyl-CoA. Very-long-chain (3R)-3-hydroxyacyl-CoA + NADP+ <=> Very-long-chain 3-oxoacyl-CoA + NADPH + H+ (R10826, EC 1.1.1.330). Catalysed by 17beta-estradiol 17-dehydrogenase / very-long-chain 3-oxoacyl-CoA reductase: UMAG_04441.
* Very-long-chain (3R)-3-hydroxyacyl-CoA => Very-long-chain trans-2,3-dehydroacyl-CoA. Very-long-chain (3R)-3-hydroxyacyl-CoA <=> Very-long-chain trans-2,3-dehydroacyl-CoA + H2O (R10827, EC 4.2.1.134). Catalysed by very-long-chain (3R)-3-hydroxyacyl-CoA dehydratase: UMAG_00007.
* Very-long-chain trans-2,3-dehydroacyl-CoA => Long-chain acyl-CoA. Very-long-chain acyl-CoA + NADP+ <=> Very-long-chain trans-2,3-dehydroacyl-CoA + NADPH + H+ (R10828, EC 1.3.1.93). Catalysed by very-long-chain enoyl-CoA reductase: UMAG_03622.

This pathway is Fatty acid elongation - Mycosarcoma maydis.
KEGG pathway uma00062
Class: Metabolism > Lipid metabolism
